A KEGG organism pathway
Organism: Thermotoga sp. RQ2 (Prokaryotes > Bacteria > Thermotogota > Thermotoga)
Derived from the reference map by orthology, which does not show that the pathway is active here.

## Genes
TRQ2_R0015: tRNA-Met [K14230]
TRQ2_R0016: tRNA-Met [K14230]
TRQ2_R0049: tRNA-Met [K14230]
TRQ2_0558: chaperone protein DnaK [K04043]
TRQ2_0430: chaperonin GroEL [K04077; EC 5.6.1.7]

Name of this pathway: Integrated stress response (ISR) signaling pathway - Thermotoga sp. RQ2
KEGG pathway trq04156
Class: Cellular Processes > Cell growth and death
